# Protein translocation > peroxisome > importomer translocation system > cargo-receptor system

Organism: Prasinoderma coloniale
Source: MapMan bin assignment (PLAZA 5.0)

Protein translocation > peroxisome > importomer translocation system > cargo-receptor system > component Pex5 (1):
PRCOL_00000784

Protein translocation > peroxisome > importomer translocation system > cargo-receptor system > component Pex7 (1):
- PRCOL_00004365

Identifier: 23.4.1.1
Parent bin: Protein translocation > peroxisome > importomer translocation system
Child terms with annotated genes: Protein translocation > peroxisome > importomer translocation system > cargo-receptor system > component Pex5 (1); Protein translocation > peroxisome > importomer translocation system > cargo-receptor system > component Pex7 (1)
